Organism: Zea mays
Source: MapMan bin assignment (MapMan store resource 537)

Genes assigned to this bin (2):
- LOC100284452 (DNA methyltransferase 1-associated protein 1)
- Zm00001d033410

MapMan bin: Chromatin organisation > post-translational histone modification > histone acetylation > NuA4 histone acetyltransferase complex > module shared with NuA4/SWR1 complexes > recruitment factor component SWC4
Identifier: 12.3.2.1.5.3
Parent bin: Chromatin organisation > post-translational histone modification > histone acetylation > NuA4 histone acetyltransferase complex > module shared with NuA4/SWR1 complexes
